# mRNA surveillance pathway - Methanospirillum hungatei
KEGG pathway mhu03015
Organism: Methanospirillum hungatei (Prokaryotes > Archaea > Methanobacteriota > Methanospirillum)
Projected from a reference pathway through KEGG orthologs, so not all of it need apply to this organism.
Class: Genetic Information Processing > Translation

The mRNA surveillance pathway is a quality control mechanism that detects and degrades abnormal mRNAs. These pathways include nonsense-mediated mRNA decay (NMD), nonstop mRNA decay (NSD), and no-go decay (NGD). NMD is a mechanism that eliminates mRNAs containing premature translation-termination codons (PTCs). In vertebrates, PTCs trigger efficient NMD when located upstream of an exon junction complex (EJC). Upf3, together with Upf1 and Upf2, may signal the presence of the PTC to the 5'end of the transcript, resulting in decapping and rapid exonucleolytic digestion of the mRNA. In the NSD pathway, which targets mRNAs lacking termination codons, the ribosome is believed to translate through the 3' untranslated region and stall at the end of the poly(A) tail. NSD involves an eRF3-like protein, Ski7p, which is hypothesized to bind the empty A site of the ribosome and recruit the exosome to degrade the mRNA from the 3' end. NGD targets mRNAs with stalls in translation elongation for endonucleolytic cleavage in a process involving the Dom34 and Hbs1 proteins.

Genes:
- Mhun_2836: peptide chain release factor subunit 1 (aeRF-1) [K03265]
- Mhun_0438: cell division protein pelota [K06965]
